A KEGG organism pathway
Organism: Latilactobacillus sakei subsp. sakei (Prokaryotes > Bacteria > Bacilli > Latilactobacillus)
Projected from a reference pathway through KEGG orthologs, so not all of it need apply to this organism.

## Reactions
L-Glutamate => L-Glutamine. ATP + L-Glutamate + Ammonia <=> ADP + Orthophosphate + L-Glutamine (R00253, EC 6.3.1.2). Catalysed by glutamine synthetase: glnA (LCA_1321).
L-Glutamine => Ammonia + L-Glutamate. L-Glutamine + H2O <=> L-Glutamate + Ammonia (R00256, EC 3.5.1.2, 6.3.5.5). Catalysed by carbamoyl-phosphate synthase large subunit: pyrAB (LCA_0955); carbamoyl-phosphate synthase small subunit: pyrAA (LCA_0954); phosphoribosylformylglycinamidine synthase subunit PurQ / glutaminase: purQ (LCA_0657).
L-Glutamine => Carbamoyl phosphate. 2 ATP + L-Glutamine + HCO3- + H2O <=> 2 ADP + Orthophosphate + L-Glutamate + Carbamoyl phosphate (R00575, EC 6.3.5.5). Catalysed by carbamoyl-phosphate synthase large subunit: pyrAB; carbamoyl-phosphate synthase small subunit: pyrAA.
L-Glutamine => D-Glucosamine 6-phosphate. L-Glutamine + D-Fructose 6-phosphate <=> L-Glutamate + D-Glucosamine 6-phosphate (R00768, EC 2.6.1.16). Catalysed by glutamine---fructose-6-phosphate transaminase (isomerizing): glmS (LCA_1355).
L-Glutamine => 5-Phosphoribosylamine. 5-Phosphoribosylamine + Diphosphate + L-Glutamate <=> L-Glutamine + 5-Phospho-alpha-D-ribose 1-diphosphate + H2O (R01072, EC 2.4.2.14). Catalysed by amidophosphoribosyltransferase: purF (LCA_0659).
L-Aspartate => L-Alanine. L-Aspartate <=> L-Alanine + CO2 (R00397, EC 4.1.1.12). Catalysed by aspartate 4-decarboxylase: aspD (LCA_0306).
L-Asparagine => L-Aspartate. L-Asparagine + H2O <=> L-Aspartate + Ammonia (R00485, EC 3.5.1.1). Catalysed by L-asparaginase: asnA1 (LCA_0347).
L-Aspartate <=> D-Aspartate (R00491, EC 5.1.1.13). Catalysed by aspartate racemase: racD (LCA_0099).
L-Aspartate <=> L-Asparagine. ATP + L-Aspartate + L-Glutamine + H2O <=> AMP + Diphosphate + L-Asparagine + L-Glutamate (R00578, EC 6.3.5.4). Catalysed by asparagine synthase (glutamine-hydrolysing): asnB (LCA_0636).
L-Aspartate => N6-(1,2-Dicarboxyethyl)-AMP. GTP + IMP + L-Aspartate <=> GDP + Orthophosphate + N6-(1,2-Dicarboxyethyl)-AMP (R01135, EC 6.3.4.4). Catalysed by adenylosuccinate synthase: purA (LCA_0063).
N6-(1,2-Dicarboxyethyl)-AMP => Fumarate. N6-(1,2-Dicarboxyethyl)-AMP <=> Fumarate + AMP (R01083, EC 4.3.2.2). Catalysed by adenylosuccinate lyase: purB1 (LCA_0654), purB2 (LCA_1555).
L-Aspartate => N-Carbamoyl-L-aspartate. Carbamoyl phosphate + L-Aspartate <=> Orthophosphate + N-Carbamoyl-L-aspartate (R01397, EC 2.1.3.2). Catalysed by aspartate carbamoyltransferase catalytic subunit: pyrB (LCA_0952).

Name of this pathway: Alanine, aspartate and glutamate metabolism - Latilactobacillus sakei subsp. sakei
KEGG pathway lsa00250
Class: Metabolism > Amino acid metabolism
